Glycine, serine and threonine metabolism in Lodderomyces elongisporus (strain ATCC 11503 / CBS 2605 / JCM 1781 / NBRC 1676 / NRRL YB-4239)
Subsystem of Path2Models BMID000000140951, a genome-scale metabolic model of Lodderomyces elongisporus (strain ATCC 11503 / CBS 2605 / JCM 1781 / NBRC 1676 / NRRL YB-4239). It holds 32 reactions and 32 genes.
The model assigns no subsystems; reactions are grouped by the KEGG pathway of their KEGG reaction, so a group may be only a fragment of its pathway. Arrows are two-way because the pipeline did not curate directions.

reaction | equation | compartment | EC | gene rule | PMID
L-serine hydro-lyase (adding homocysteine; L-cystathionine-forming) | H2O + L-cystathionine dizwitterion <=> homocysteine zwitterion + L-serine | intracellular | 4.2.1.22 | LELG_01590 | -
Trimethylaminoacetate:L-homosysteine S-methyltransferase | homocysteine zwitterion + betaine <=> N,N-dimethylglycine zwitterion + L-methionine zwitterion | intracellular | 2.1.1.5 | LELG_00202 or LELG_00652 | -
L-Serine:glyoxylate aminotransferase | L-serine + glyoxylate <=> glycine + 3-hydroxypyruvate | intracellular | 2.6.1.45 | LELG_04960 or LELG_04935 or LELG_05159 | -
L-Allothreonine acetaldehyde-lyase | glycine + acetaldehyde <=> L-allothreonine zwitterion | intracellular | 4.1.2.48, 4.1.2.49, 4.1.2.5 | LELG_00328 or LELG_03248 | -
5,10-Methylenetetrahydrofolate:glycine hydroxymethyltransferase | (6R)-5,10-methylenetetrahydrofolate + H2O + glycine <=> L-serine + (6S)-5,6,7,8-tetrahydrofolate | intracellular | 2.1.2.1 | LELG_04935 or LELG_05159 or LELG_04801 | -
L-Serine:pyruvate aminotransferase | pyruvate + L-serine <=> L-alanine zwitterion + 3-hydroxypyruvate | intracellular | 2.6.1.51 | LELG_04960 | -
O-phospho-L-serine phosphohydrolase | H2O + O-phospho-L-serine <=> L-serine + phosphate | intracellular | 3.1.3.2, 3.1.3.26, 3.1.3.3, 3.1.3.8 | LELG_01089 | -
L-serine ammonia-lyase | NH4(+) + pyruvate <=> L-serine | intracellular | 4.2.1.13, 4.3.1.15, 4.3.1.17, 4.3.1.19 | LELG_01873 | -
CDP-diacylglycerol:L-serine 3-phosphatidyltransferase | H(+) + CMP + 3-sn-phosphatidyl-L-serine <=> a CDP-diacylglycerol + L-serine | intracellular | 2.7.8.8 | LELG_00799 | -
L-serine hydro-lyase [adding 1-C-(indol-3-yl)glycerol 3-phosphate; L-tryptophan and glyceraldehyde-3-phosphate-forming] | H2O + D-glyceraldehyde 3-phosphate + L-tryptophan zwitterion <=> L-serine + (1S,2R)-1-C-(indol-3-yl)glycerol 3-phosphate(2-) | intracellular | 4.2.1.20 | LELG_04521 | -
L-serine hydro-lyase (adding hydrogen sulfide, L-cysteine-forming) | H2O + L-cysteine zwitterion <=> H(+) + L-serine + hydrogen sulfide | intracellular | 4.2.1.22, 4.4.1.1 | LELG_01590 | -
S-aminomethyldihydrolipoylprotein:(6S)-tetrahydrofolate aminomethyltransferase (ammonia-forming) | NH4(+) + dihydrolipoylprotein + (6R)-5,10-methylenetetrahydrofolate <=> (6S)-5,6,7,8-tetrahydrofolate + S(8)-aminomethyldihydrolipoylprotein | intracellular | 2.1.2.10 | LELG_04801 or LELG_04935 or LELG_05159 | -
glycine:lipoylprotein oxidoreductase (decarboxylating and acceptor-aminomethylating) | CO(2) + S(8)-aminomethyldihydrolipoylprotein <=> glycine + lipoylprotein | intracellular | 1.4.4.2 | LELG_00578 | -
L-threonine acetaldehyde-lyase (glycine-forming) | glycine + acetaldehyde <=> L-threonine zwitterion | intracellular | 4.1.2.48, 4.1.2.5 | LELG_00328 or LELG_03248 | -
L-threonine ammonia-lyase (2-oxobutanoate-forming) | NH4(+) + 2-oxobutanoate <=> L-threonine zwitterion | intracellular | 4.3.1.19 | LELG_01873 | -
O-phospho-L-homoserine phosphate-lyase (adding water;L-threonine-forming) | O-phosphonato-L-homoserine(2-) + H2O <=> L-threonine zwitterion + phosphate | intracellular | 4.2.3.1, 4.2.99.2 | LELG_03681 | -
glycine:oxygen oxidoreductase (deaminating) | H2O + glycine + dioxygen <=> NH4(+) + hydrogen peroxide + glyoxylate | intracellular | 1.4.3.19, 1.4.3.3 | LELG_01575 or LELG_04960 | -
Glycine:2-oxoglutarate aminotransferase | 2-oxoglutarate + glycine <=> glyoxylate + L-glutamate | intracellular | 2.6.1.4, 2.6.1.44 | LELG_04960 or LELG_01575 | -
3-Phosphoserine:2-oxoglutarate aminotransferase | 2-oxoglutarate + O-phospho-L-serine <=> 3-phospho-hydroxypyruvate + L-glutamate | intracellular | 2.6.1.52 | LELG_01875 | -
3-Phospho-D-glycerate:NAD+ 2-oxidoreductase | H(+) + NADH(2-) + 3-phospho-hydroxypyruvate <=> 3-phospho-D-glycerate + NAD(+) | intracellular | 1.1.1.95 | LELG_00443 | -
2-Phospho-D-glycerate 2,3-phosphomutase | 3-phospho-D-glycerate <=> 2-phospho-D-glycerate | intracellular | 5.4.2.1, 5.4.2.4 | LELG_01314 or LELG_01477 or LELG_01671 or LELG_01856 | -
ATP:(R)-glycerate 3-phosphotransferase | H(+) + 3-phospho-D-glycerate + ADP <=> D-glycerate + ATP | intracellular | 2.7.1.31 | LELG_05309 | -
L-Homoserine:NAD+ oxidoreductase | H(+) + NADH(2-) + L-aspartate 4-semialdehyde <=> L-homoserine zwitterion + NAD(+) | intracellular | 1.1.1.3 | LELG_01600 | -
ATP:L-homoserine O-phosphotransferase | H(+) + O-phosphonato-L-homoserine(2-) + ADP <=> ATP + L-homoserine zwitterion | intracellular | 2.7.1.39 | LELG_03739 | -
L-homoserine:NADP+ oxidoreductase | H(+) + L-aspartate 4-semialdehyde + NADPH <=> L-homoserine zwitterion + NADP(+) | intracellular | 1.1.1.3 | LELG_01600 | -
L-Aspartate-4-semialdehyde:NADP+ oxidoreductase (phosphorylating) | H(+) + 4-phosphonato-L-aspartic acid(2-) + NADPH <=> L-aspartate 4-semialdehyde + NADP(+) + phosphate | intracellular | 1.2.1.11 | LELG_00752 | -
dihydrolipoylprotein:NAD+ oxidoreductase | H(+) + NADH(2-) + lipoylprotein <=> dihydrolipoylprotein + NAD(+) | intracellular | 1.8.1.4 | LELG_03156 | -
Glycine:ferricytochrome-c oxidoreductase (deaminating) | H2O + 2 ferricytochrome c + glycine <=> 2 H(+) + NH4(+) + 2 ferrocytochrome c + glyoxylate | intracellular | 1.4.2.1 | LELG_01575 or LELG_04960 | -
L-cystathionine cysteine-lyase (deaminating; 2-oxobutanoate-forming) | H2O + L-cystathionine dizwitterion <=> NH4(+) + 2-oxobutanoate + L-cysteine zwitterion | intracellular | 4.4.1.1 | LELG_03059 | -
aminoacetone:oxygen oxidoreductase(deaminating) | NH4(+) + hydrogen peroxide + methylglyoxal <=> ammonioacetone + H2O + dioxygen | intracellular | 1.4.3.21, 1.4.3.4 | LELG_01290 or LELG_01912 | -
succinyl-CoA:glycine C-succinyltransferase (decarboxylating) | H(+) + glycine + succinyl-CoA(5-) <=> CoA + CO(2) + 5-aminolevulinate | intracellular | 2.3.1.37 | LELG_00121 | -
ATP:L-aspartate 4-phosphotransferase | ATP + L-aspartate(1-) <=> 4-phosphonato-L-aspartic acid(2-) + ADP | intracellular | 2.7.2.4 | LELG_05643 | -

Genes: LELG_01314, LELG_01477, LELG_01671, LELG_01856, LELG_05309, LELG_04960, LELG_04935, LELG_05159, LELG_00443, LELG_01590, LELG_03059, LELG_00328, LELG_03248, LELG_05643, LELG_01875, LELG_01089, LELG_04801, LELG_01873, LELG_01575, LELG_03681, LELG_00752, LELG_03739, LELG_00578, LELG_00121, LELG_01600, LELG_01290, LELG_01912, LELG_03156, LELG_00799, LELG_04521, LELG_00202, LELG_00652